L-serine biosynthesis in Paraburkholderia bryophila

Class: Amino-acid biosynthesis. Proteins placed by automatic annotation (unreviewed entries).

Sub-pathway: L-serine from 3-phospho-D-glycerate
Step 2 of 3: phosphoserine transaminase (EC 2.6.1.52). Genes: serC (GGD40_003523, A0A7Y9WN94)
  O-phospho-L-serine + 2-oxoglutarate = 3-phosphooxypyruvate + L-glutamate [RHEA:14329]
  4-(phosphooxy)-L-threonine + 2-oxoglutarate = (R)-3-hydroxy-2-oxo-4-phosphooxybutanoate + L-glutamate [RHEA:16573]
Step 3 of 3: phosphoserine phosphatase (EC 3.1.3.3). Genes: GGD40_000742 (A0A7Y9WK66)
  O-phospho-D-serine + H2O = D-serine + phosphate [RHEA:24873]
  O-phospho-L-serine + H2O = L-serine + phosphate [RHEA:21208]
